MapMan bin: Carbohydrate metabolism > nucleotide sugar biosynthesis > GDP-L-fucose biosynthesis > salvage biosynthesis > bifunctional L-fucokinase and GDP-L-fucose pyrophosphorylase
Species: Sequoiadendron giganteum
Database: MapMan bin assignment (PLAZA 5.0)
Identifier: 3.13.2.2.1
Parent bin: Carbohydrate metabolism > nucleotide sugar biosynthesis > GDP-L-fucose biosynthesis > salvage biosynthesis

Genes assigned to this bin (1):
- SEGI_19319
